Organism: Trichococcus patagoniensis. Proteins placed by automatic annotation (unreviewed entries).

Sub-pathway: L-histidine from 5-phospho-alpha-D-ribose 1-diphosphate
Step 1 of 9: ATP phosphoribosyltransferase (EC 2.4.2.17). Genes: hisG (C8U37_12038, A0A2T5IDA8)
  1-(5-phospho-beta-D-ribosyl)-ATP + diphosphate = 5-phospho-alpha-D-ribose 1-diphosphate + ATP [RHEA:18473]
Step 3 of 9: phosphoribosyl-AMP cyclohydrolase (EC 3.5.4.19); phosphoribosyl-ATP diphosphatase (EC 3.6.1.31). Genes: hisI (C8U37_12045, A0A2T5IDB4)
  1-(5-phospho-beta-D-ribosyl)-5'-AMP + H2O = 1-(5-phospho-beta-D-ribosyl)-5-[(5-phospho-beta-D-ribosylamino)methylideneamino]imidazole-4-carboxamide [RHEA:20049]
  1-(5-phospho-beta-D-ribosyl)-ATP + H2O = 1-(5-phospho-beta-D-ribosyl)-5'-AMP + diphosphate + H(+) [RHEA:22828]
Step 4 of 9: 1-(5-phosphoribosyl)-5-[(5-phosphoribosylamino)methylideneamino]imidazole-4-carboxamide isomerase (EC 5.3.1.16). Genes: hisA (C8U37_12043, A0A2T5IDA0)
  1-(5-phospho-beta-D-ribosyl)-5-[(5-phospho-beta-D-ribosylamino)methylideneamino]imidazole-4-carboxamide = 5-[(5-phospho-1-deoxy-D-ribulos-1-ylimino)methylamino]-1-(5-phospho-beta-D-ribosyl)imidazole-4-carboxamide [RHEA:15469]
Step 5 of 9: imidazole glycerol-phosphate synthase (EC 4.3.2.10). Genes: hisF (C8U37_12044, A0A2T5IDB3)
  5-[(5-phospho-1-deoxy-D-ribulos-1-ylimino)methylamino]-1-(5-phospho-beta-D-ribosyl)imidazole-4-carboxamide + L-glutamine = D-erythro-1-(imidazol-4-yl)glycerol 3-phosphate + 5-amino-1-(5-phospho-beta-D-ribosyl)imidazole-4-carboxamide + L-glutamate + H(+) [RHEA:24793]
Step 5 of 9: imidazole glycerol-phosphate synthase (EC 4.3.2.10); glutaminase (EC 3.5.1.2). Genes: hisH (C8U37_12042, A0A2T5ID96)
  5-[(5-phospho-1-deoxy-D-ribulos-1-ylimino)methylamino]-1-(5-phospho-beta-D-ribosyl)imidazole-4-carboxamide + L-glutamine = D-erythro-1-(imidazol-4-yl)glycerol 3-phosphate + 5-amino-1-(5-phospho-beta-D-ribosyl)imidazole-4-carboxamide + L-glutamate + H(+) [RHEA:24793]
  L-glutamine + H2O = L-glutamate + NH4(+) [RHEA:15889]
Step 6 of 9: imidazoleglycerol-phosphate dehydratase (EC 4.2.1.19). Genes: hisB (C8U37_12041, A0A2T5ID97)
  D-erythro-1-(imidazol-4-yl)glycerol 3-phosphate = 3-(imidazol-4-yl)-2-oxopropyl phosphate + H2O [RHEA:11040]
Step 8 of 9: histidinol-phosphatase (EC 3.1.3.15). Genes: C8U37_12329 (A0A2T5IBS3), C8U37_12036 (A0A2T5IDF3)
  L-histidinol phosphate + H2O = L-histidinol + phosphate [RHEA:14465]
Step 9 of 9: histidinol dehydrogenase (EC 1.1.1.23). Genes: hisD (C8U37_12039, A0A2T5IDB5)
  L-histidinol + 2 NAD(+) + H2O = L-histidine + 2 NADH + 3 H(+) [RHEA:20641]

Pathway: L-histidine biosynthesis (amino-acid biosynthesis) in Trichococcus patagoniensis.
